EMBL GEMs Stenotrophomonas pictorum JCM 9942: Alanine and Aspartate Metabolism
Organism: Stenotrophomonas pictorum JCM 9942
4 reactions and 3 genes.
The model file names no subsystems; reactions are grouped by the subsystem or pathway that their identifiers have in BiGG, VMH, KEGG or MetaCyc, so a group may be only a fragment of its pathway.

- L-Alanine ⇌ D-Alanine in the cytosol. Alanine racemase (EC 5.1.1.1), encoded by WP_054659524.1.
- 2-Oxoglutarate + L-Alanine ⇌ L-Glutamate + Pyruvate in the cytosol. L-alanine transaminase (EC 2.6.1.2), encoded by WP_054660020.1.
- 2-Oxoglutarate + L-Aspartate ⇌ L-Glutamate + Oxaloacetate in the cytosol. Aspartate transaminase (EC 2.6.1.1), encoded by WP_054660020.1.
- L-Aspartate + ATP + L-Glutamine + H2O → AMP + L-Asparagine + L-Glutamate + H+ + Diphosphate in the cytosol. Asparagine synthase (glutamine-hydrolysing) (EC 6.3.5.4), encoded by WP_054657181.1.

Genes: WP_054659524.1, WP_054660020.1, WP_054657181.1